# External stimuli response > salinity > SOS (Salt Overly Sensitive) signalling pathway > SOS3-SOS2 signalling > calcium-dependent SOS2 activator (SOS3)

Organism: Ananas comosus
Source: MapMan bin assignment (PLAZA 5.0)

Genes assigned to this bin (2):
- LOC109710657 (calcineurin B-like protein 7)
- LOC109717046 (calcineurin B-like protein 7)

Identifier: 26.6.1.1.1
Parent bin: External stimuli response > salinity > SOS (Salt Overly Sensitive) signalling pathway > SOS3-SOS2 signalling
